Phenylalanine, tyrosine and tryptophan biosynthesis - Kordiimonas sp. SCSIO 12610
KEGG pathway koz00400
Organism: Kordiimonas sp. SCSIO 12610 (Prokaryotes > Bacteria > Alphaproteobacteria > Kordiimonas)
Projected from a reference pathway through KEGG orthologs, so not all of it need apply to this organism.
Only part of this genome's gene assignments is listed here.
Class: Metabolism > Amino acid metabolism

## Shikimate pathway, phosphoenolpyruvate + erythrose-4P => chorismate (module M00022, complete in this genome)
(1) Phosphoenolpyruvate + D-Erythrose 4-phosphate => 2-Dehydro-3-deoxy-D-arabino-heptonate 7-phosphate. Reaction R01826.
(2) 2-Dehydro-3-deoxy-D-arabino-heptonate 7-phosphate => 3-Dehydroquinate. 2-Dehydro-3-deoxy-D-arabino-heptonate 7-phosphate <=> 3-Dehydroquinate + Orthophosphate (R03083, EC 4.2.3.4). Catalysed by 3-dehydroquinate synthase: aroB (KFF44_02170).
(3) 3-Dehydroquinate <=> 3-Dehydroshikimate. 3-Dehydroquinate <=> 3-Dehydroshikimate + H2O (R03084, EC 4.2.1.10). Catalysed by 3-dehydroquinate dehydratase II: aroQ (KFF44_08255).
(4) 3-Dehydroshikimate <=> Shikimate. Shikimate + NADP+ <=> 3-Dehydroshikimate + NADPH + H+ (R02413, EC 1.1.1.25). Catalysed by shikimate dehydrogenase: aroE (KFF44_00840).
(5) Shikimate => Shikimate 3-phosphate. Reaction R02412.
(6) Shikimate 3-phosphate <=> 5-O-(1-Carboxyvinyl)-3-phosphoshikimate. Phosphoenolpyruvate + Shikimate 3-phosphate <=> Orthophosphate + 5-O-(1-Carboxyvinyl)-3-phosphoshikimate (R03460, EC 2.5.1.19). Catalysed by 3-phosphoshikimate 1-carboxyvinyltransferase: aroA (KFF44_00160).
(7) 5-O-(1-Carboxyvinyl)-3-phosphoshikimate => Chorismate. 5-O-(1-Carboxyvinyl)-3-phosphoshikimate <=> Chorismate + Orthophosphate (R01714, EC 4.2.3.5). Catalysed by chorismate synthase: aroC (KFF44_07675).

## Tryptophan biosynthesis, chorismate => tryptophan (module M00023, complete in this genome)
(1) Chorismate => Anthranilate. Chorismate + Ammonia <=> Anthranilate + Pyruvate + H2O (R00985, EC 4.1.3.27). Catalysed by anthranilate synthase component I: trpE (KFF44_09300). Alternatively: Chorismate + L-Glutamine <=> Anthranilate + Pyruvate + L-Glutamate (R00986, EC 4.1.3.27). Catalysed by anthranilate synthase component I: trpE.
(2) Anthranilate <=> N-(5-Phospho-D-ribosyl)anthranilate. N-(5-Phospho-D-ribosyl)anthranilate + Diphosphate <=> Anthranilate + 5-Phospho-alpha-D-ribose 1-diphosphate (R01073, EC 2.4.2.18). Catalysed by anthranilate phosphoribosyltransferase: trpD (KFF44_09320).
(3) N-(5-Phospho-D-ribosyl)anthranilate <=> 1-(2-Carboxyphenylamino)-1-deoxy-D-ribulose 5-phosphate. Reaction R03509.
(4) 1-(2-Carboxyphenylamino)-1-deoxy-D-ribulose 5-phosphate <=> Indoleglycerol phosphate. 1-(2-Carboxyphenylamino)-1-deoxy-D-ribulose 5-phosphate <=> Indoleglycerol phosphate + CO2 + H2O (R03508, EC 4.1.1.48). Catalysed by indole-3-glycerol phosphate synthase: trpC (KFF44_09325).
(5) Indoleglycerol phosphate <=> L-Tryptophan. L-Serine + Indoleglycerol phosphate <=> L-Tryptophan + D-Glyceraldehyde 3-phosphate + H2O (R02722, EC 4.2.1.20). Catalysed by tryptophan synthase alpha chain: trpA (KFF44_15660); tryptophan synthase beta chain: trpB (KFF44_15655).

## Further reactions
  Chorismate <=> Prephenate (R01715, EC 5.4.99.5). Catalysed by chorismate mutase: KFF44_05940.
  Indoleglycerol phosphate <=> Indole. Indoleglycerol phosphate <=> Indole + D-Glyceraldehyde 3-phosphate (R02340, EC 4.2.1.20). Catalysed by tryptophan synthase alpha chain: trpA; tryptophan synthase beta chain: trpB.
  Indole => L-Tryptophan. L-Serine + Indole <=> L-Tryptophan + H2O (R00674, EC 4.2.1.20). Catalysed by tryptophan synthase alpha chain: trpA; tryptophan synthase beta chain: trpB.
  L-Phenylalanine => L-Tyrosine. Tetrahydrobiopterin + L-Phenylalanine + Oxygen <=> Dihydrobiopterin + L-Tyrosine + H2O (R01795, EC 1.14.16.1). Catalysed by phenylalanine-4-hydroxylase: KFF44_07890, phhA (KFF44_12990).

## Modules complete in this genome
  Shikimate pathway, phosphoenolpyruvate + erythrose-4P => chorismate (M00022)
  Tryptophan biosynthesis, chorismate => tryptophan (M00023)
